Organism: Mesorhizobium helmanticense. Proteins placed by automatic annotation (unreviewed entries).

Sub-pathway: UDP-N-acetyl-alpha-D-glucosamine from N-acetyl-alpha-D-glucosamine 1-phosphate
Step 1 of 1: UDP-N-acetylglucosamine diphosphorylase (EC 2.7.7.23); glucosamine-1-phosphate N-acetyltransferase (EC 2.3.1.157). Genes: glmU (C9427_04380, A0A2T4J0V6)
  N-acetyl-alpha-D-glucosamine 1-phosphate + UTP + H(+) = UDP-N-acetyl-alpha-D-glucosamine + diphosphate [RHEA:13509]
  alpha-D-glucosamine 1-phosphate + acetyl-CoA = N-acetyl-alpha-D-glucosamine 1-phosphate + CoA + H(+) [RHEA:13725]

Pathway: UDP-N-acetyl-alpha-D-glucosamine biosynthesis (nucleotide-sugar biosynthesis) in Mesorhizobium helmanticense.
